Organism: Zea mays CML277
Source: MaizeGDB_E2P2_CML277 E2P2 pathway table (computationally predicted pathway/genome database)

Reactions in order:
1. formate + CTP + H+ => dCTP + CO2 + H2O (EC 1.1.98.6)
   no enzyme is linked to this step in the database
2. H+ + H2O + dCTP => ammonium + dUTP (EC 3.5.4.13)
   no enzyme is linked to this step in the database
3. formate + UTP + H+ => dUTP + CO2 + H2O (EC 1.1.98.6)
   no enzyme is linked to this step in the database
4. dUTP + H2O => H+ + dUMP + diphosphate (EC 3.6.1.23, 3.6.1.9)
   enzyme: dUTP diphosphatase, encoded by Zm00024ab052990
   follows step 2
5. a 5,10-methylenetetrahydrofolate + dUMP => dTMP + a 7,8-dihydrofolate (EC 2.1.1.45)
   enzyme: thymidylate synthase, encoded by Zm00024ab114470, Zm00024ab172590, Zm00024ab182920
6. ATP + dTMP => ADP + dTDP (EC 2.7.4.12, 2.7.4.13, 2.7.4.9)
   no enzyme is linked to this step in the database
7. ATP + dTDP => ADP + dTTP (EC 2.7.4.6)
   enzyme: nucleoside-diphosphate kinase, encoded by Zm00024ab024200, Zm00024ab083110, Zm00024ab185750, Zm00024ab303340, Zm00024ab328550, Zm00024ab352580, Zm00024ab419490, Zm00024ab419680
8. CDP + a reduced NrdH glutaredoxin-like protein => dCDP + an oxidized NrdH glutaredoxin-like protein + H2O (EC 1.17.4.1)
   no enzyme is linked to this step in the database
   follows step 12
9. UDP + a reduced NrdH glutaredoxin-like protein => dUDP + an oxidized NrdH glutaredoxin-like protein + H2O (EC 1.17.4.1)
   no enzyme is linked to this step in the database
10. UDP + a reduced thioredoxin => dUDP + an oxidized thioredoxin + H2O (EC 1.17.4.1)
   enzyme: ribonucleoside-diphosphate reductase, encoded by Zm00024ab079730, Zm00024ab276710, Zm00024ab286080, Zm00024ab383720, Zm00024ab388140, Zm00024ab423580
11. ATP + dUDP => ADP + dUTP (EC 2.7.4.6)
   no enzyme is linked to this step in the database
12. H2O + CTP => H+ + phosphate + CDP (EC 3.6.1.15)
   enzyme: nucleoside-triphosphate phosphatase, encoded by Zm00024ab002590, Zm00024ab041850, Zm00024ab400300
13. CDP + a reduced thioredoxin => dCDP + an oxidized thioredoxin + H2O (EC 1.17.4.1)
   no enzyme is linked to this step in the database
14. ATP + dCDP => ADP + dCTP (EC 2.7.4.6)
   enzyme: nucleoside-diphosphate kinase, encoded by Zm00024ab024200, Zm00024ab083110, Zm00024ab185750, Zm00024ab303340, Zm00024ab328550, Zm00024ab352580, Zm00024ab419490, Zm00024ab419680

Genes (21): Zm00024ab052990, Zm00024ab114470, Zm00024ab172590, Zm00024ab182920, Zm00024ab024200, Zm00024ab083110, Zm00024ab185750, Zm00024ab303340, Zm00024ab328550, Zm00024ab352580, Zm00024ab419490, Zm00024ab419680, Zm00024ab079730, Zm00024ab276710, Zm00024ab286080, Zm00024ab383720, Zm00024ab388140, Zm00024ab423580, Zm00024ab002590, Zm00024ab041850, Zm00024ab400300

Pathway name: superpathway of pyrimidine deoxyribonucleotides de novo biosynthesis (E. coli)

Identifier: PWY0-166
Pathway class: Pyrimidine Deoxyribonucleotide De Novo Biosynthesis
Sub-pathways: pyrimidine deoxyribonucleotides de novo biosynthesis II; pyrimidine deoxyribonucleotides de novo biosynthesis I
Evidence in the reference record: experimental

Summary (from the reference record of this pathway):
General background: The de novo biosynthesis of pyrimidine deoxyribonucleotides concerns the conversion and interconversion of the pyrimidine ribonucleotides, i.e. UDP and CDP (compare pyrimidine ribonucleotides interconversion) to their various deoxy derivatives. Pyrimidine deoxyribonucleotides are building stones of the DNA and are involved in many other cellular processes considered of vital importance for plant growth and development [PMID 16669783] [PMID 14977572]. About the pathway: Many of the enzymes involved in this pathway have not yet been characterized in Arabidopsis thaliana or in other plants in general. Insofar the pathway as a whole is not fully supported by the scientific literature. Some of the enzymes such as nucleoside-diphosphate kinases (NDK's) contributing to the depicted pathway may overlap functionally with other similar pathways. The AtNDK-2 participating in the modification of pyrimidine and purine nucleotides [PMID 12506203] [PMID 15465053] has been identified and characterized in Arabidopsis thaliana, however, the full biochemical scope in terms of suitable substrates and involvement in other biosyntheses still awaits further research. It has already been shown that NDK's influence phytochrome mediated growth and developmental processes [PMID 15561724], interact with mitogen-activated protein kinases (MAPKs) to mitigate environmental stress caused by reactive oxygen species (ROS) [PMID 12506203] and are involved in auxin-regulated processes [PMID 15927941]. The bi-functional dihydrofolat reductase (DHFR)/thymidylate synthase (TS) involved in the interconversion of dUMP and dTMP pyrimidines has been identified in Arabidopsis however its biochemically characterization remains to be carried out [PMID 8374616]. One of the enzymes committed to catalyze the first steps in this pathway, the interconversion of pyrimidines such as UDP and CDP to their deoxygenated form, i.e. ribonucleotide reductase (RNR - EC 1.17.4.1) has been found to form a heterodimer consisting of two R1 (large subunit) and two R2 (small subunit) components. The large subunit of RNR is encoded by a single gene in Arabidopsis [PMID 7821432] whereas the small subunit of RNR is encoded by a small gene family of three genes [PMID 16399800]. Both subunits have been isolated and characterized [PMID 17346262] and their molecular function to express ribonucleotide reductase activity demonstrated as a protein complex [PMID 10542051].
